Organism: Methanospirillum lacunae. Proteins placed by automatic annotation (unreviewed entries).

Sub-pathway: 7,8-diaminononanoate from 8-amino-7-oxononanoate (SAM route)
Step 1 of 1: adenosylmethionine--8-amino-7-oxononanoate transaminase (EC 2.6.1.62). Genes: bioA (DK846_03630, A0A2V2N2Z9)
  (8S)-8-amino-7-oxononanoate + S-adenosyl-L-methionine = S-adenosyl-4-methylsulfanyl-2-oxobutanoate + (7R,8S)-7,8-diammoniononanoate [RHEA:16861]

Sub-pathway: biotin from 7,8-diaminononanoate
Step 1 of 2: dethiobiotin synthase (EC 6.3.3.3). Genes: bioD (DK846_03640, A0A2V2N2B1)
  (7R,8S)-7,8-diammoniononanoate + CO2 + ATP = (4R,5S)-dethiobiotin + ADP + phosphate + 3 H(+) [RHEA:15805]
  (7R,8S)-8-amino-7-(carboxyamino)nonanoate + ATP = (4R,5S)-dethiobiotin + ADP + phosphate + H(+) [RHEA:63684]
Step 2 of 2: biotin synthase (EC 2.8.1.6). Genes: bioB (DK846_03620, A0A2V2N392)
  (4R,5S)-dethiobiotin + (sulfur carrier)-SH + 2 reduced [2Fe-2S]-[ferredoxin] + 2 S-adenosyl-L-methionine = (sulfur carrier)-H + biotin + 2 5'-deoxyadenosine + 2 L-methionine + 2 oxidized [2Fe-2S]-[ferredoxin] [RHEA:22060]

Not placed at a step:
Member: 8-amino-7-oxononanoate synthase (EC 2.3.1.47). Genes: bioF (DK846_03635, A0A2V2NF77)
  6-carboxyhexanoyl-[ACP] + L-alanine + H(+) = (8S)-8-amino-7-oxononanoate + holo-[ACP] + CO2 [RHEA:42288]

Pathway: biotin biosynthesis (cofactor biosynthesis) in Methanospirillum lacunae.
